Vesicle trafficking > multi-pathway trafficking regulation > target membrane fusion > regulation > regulatory protein (TMS)
Beta vulgaris subsp. vulgaris, MapMan bin assignment (MapMan store resource 534)

Identifier: 22.5.3.2.3
Parent bin: Vesicle trafficking > multi-pathway trafficking regulation > target membrane fusion > regulation

Genes assigned to this bin (3):
- bv5_102820_sdnn
- bv2_023630_jyxp
- bv6_154190_txia
